# Base excision repair - Maribacter hydrothermalis
KEGG pathway mart03410
Organism: Maribacter hydrothermalis (Prokaryotes > Bacteria > Bacteroidota > Maribacter)
Derived from the reference map by orthology, which does not show that the pathway is active here.
Class: Genetic Information Processing > Replication and repair

Genes:
BTR34_15205: endonuclease III [K10773; EC 3.2.2.-, 4.2.99.18]
BTR34_17955: uracil-DNA glycosylase [K03648; EC 3.2.2.27]
BTR34_06900: A/G-specific adenine glycosylase [K03575; EC 3.2.2.31]
BTR34_06730: DNA-3-methyladenine glycosylase [K01246; EC 3.2.2.20]
BTR34_07065: exodeoxyribonuclease III [K01142; EC 3.1.11.2]
BTR34_08915: exodeoxyribonuclease III [K01142; EC 3.1.11.2]
BTR34_10970: DNA polymerase I [K02335; EC 2.7.7.7]
BTR34_07750: single-stranded-DNA-specific exonuclease RecJ [K07462; EC 3.1.-.-]
BTR34_18435: DNA ligase (NAD(+)) LigA [K01972; EC 6.5.1.2]
